One subsystem of EMBL GEMs Hydrogenophaga intermedia S1, a genome-scale metabolic model of Hydrogenophaga intermedia S1: 12 reactions and 13 genes.
The model file names no subsystems; reactions are grouped by the subsystem or pathway that their identifiers have in BiGG, VMH, KEGG or MetaCyc, so a group may be only a fragment of its pathway.

- Glycolaldehyde + H2O + NAD+ → Glycolate + 2 H+ + NADH in the cytosol. Glycolaldehyde dehydrogenase (EC 1.2.1.21), encoded by WP_009519219.1.
- 7,8-Dihydrofolate + NADP+ ⇌ NADPH + Folate in the cytosol. Dihydrofolate reductase, no gene assigned.
- NADPH + Folate → 7,8-Dihydrofolate + NADP+ in the cytosol. Folate reductase (EC 1.5.1.3), encoded by WP_009517718.1.
- 5-Formyltetrahydrofolate + H+ → H2O + 5,10-Methenyltetrahydrofolate in the cytosol. Aminomethyltransferase (EC 2.1.2.10), encoded by WP_009516728.1.
- H2O + 5,10-Methenyltetrahydrofolate ⇌ 10-Formyltetrahydrofolate + H+ in the cytosol. Methenyltetrahydrofolate cyclohydrolase (EC 3.5.4.9), encoded by WP_009517576.1.
- 10-Formyltetrahydrofolate + H2O → Formate + H+ + 5,6,7,8-Tetrahydrofolate in the cytosol. Formyltetrahydrofolate deformylase (EC 3.5.1.10), encoded by WP_009519836.1.
- Glycine + NAD+ + 5,6,7,8-Tetrahydrofolate → CO2 + 5,10-Methylenetetrahydrofolate + NADH + Ammonium in the cytosol. Glycine Cleavage System (EC 2.1.2.10), encoded by WP_009519111.1 or (WP_009517608.1 and WP_009518896.1 and WP_009518897.1 and WP_009518898.1).
- 5,10-Methylenetetrahydrofolate + NADP+ ⇌ 5,10-Methenyltetrahydrofolate + NADPH in the cytosol. Methylenetetrahydrofolate dehydrogenase (NADP) (EC 1.5.1.5), encoded by WP_009517576.1.
- H2O + 5,10-Methenyltetrahydrofolate → 5-Formyltetrahydrofolate + H+ in the cytosol. Tetrahydrofolate aminomethyltransferase (EC 2.1.2.10), encoded by WP_009520106.1.
- 5-Formyltetrahydrofolate + L-Glutamate + H+ → 5,6,7,8-Tetrahydrofolate + N-Formyl-L-glutamate in the cytosol. 5-Formyltetrahydrofolate (EC 2.1.2.5), no gene assigned.
- 5,10-Methylenetetrahydrofolate + NAD+ → 5,10-Methenyltetrahydrofolate + NADH in the cytosol. Methylenetetrahydrofolate dehydrogenase  NAD (EC 1.5.1.15), encoded by WP_035624590.1.
- 2 H+ + 5,10-Methylenetetrahydrofolate + NADPH → 5-Methyltetrahydrofolate + NADP+ in the cytosol. 5 10 methylenetetrahydrofolatereductase  NADPH (EC 1.5.1.20), encoded by WP_009516671.1.

Genes: WP_009517718.1, WP_009516728.1, WP_009519836.1, WP_009519219.1, WP_009519111.1, WP_009517608.1, WP_009518896.1, WP_009518897.1, WP_009518898.1, WP_009517576.1, WP_035624590.1, WP_009516671.1, WP_009520106.1

Subsystem: Folate Metabolism